# Pyruvate metabolism - Thiobacillus sedimenti
KEGG pathway tsw00620
Organism: Thiobacillus sedimenti (Prokaryotes > Bacteria > Betaproteobacteria > Thiobacillus)
The steps and any description are KEGG's general ones. This genome's genes are matched to them by orthology.
Only part of this genome's gene assignments is listed here.
Class: Metabolism > Carbohydrate metabolism

[Pyruvate oxidation, pyruvate => acetyl-CoA (module M00307, complete in this genome)]
(1) Pyruvate + Thiamin diphosphate => 2-(alpha-Hydroxyethyl)thiamine diphosphate. Pyruvate + Thiamin diphosphate <=> 2-(alpha-Hydroxyethyl)thiamine diphosphate + CO2 (R00014, EC 1.2.4.1). Catalysed by pyruvate dehydrogenase E1 component subunit alpha: pdhA (VA613_03615).
(2) 2-(alpha-Hydroxyethyl)thiamine diphosphate + Enzyme N6-(lipoyl)lysine <=> [Dihydrolipoyllysine-residue acetyltransferase] S-acetyldihydrolipoyllysine + Thiamin diphosphate (R03270, EC 1.2.4.1). Catalysed by pyruvate dehydrogenase E1 component subunit alpha: pdhA.
(3) [Dihydrolipoyllysine-residue acetyltransferase] S-acetyldihydrolipoyllysine <=> Acetyl-CoA + Enzyme N6-(dihydrolipoyl)lysine. Reaction R02569.
* Alternative to steps 1-3: Pyruvate => Acetyl-CoA. Pyruvate + CoA + NAD+ <=> Acetyl-CoA + CO2 + NADH + H+ (R00209, EC 1.2.1.104). Catalysed by pyruvate dehydrogenase E1 component subunit alpha: pdhA. Alternatively: 2 Reduced ferredoxin + Acetyl-CoA + CO2 + 2 H+ <=> 2 Oxidized ferredoxin + Pyruvate + CoA (R01196, EC 1.2.7.1). Catalysed by pyruvate-ferredoxin/flavodoxin oxidoreductase: nifJ (VA613_13180). Alternatively: Pyruvate + CoA + Oxidized flavodoxin <=> Acetyl-CoA + CO2 + Reduced flavodoxin (R10866, EC 1.2.8.1). Catalysed by pyruvate-ferredoxin/flavodoxin oxidoreductase: nifJ.
(4) Enzyme N6-(dihydrolipoyl)lysine <=> Enzyme N6-(lipoyl)lysine. Reaction R07618.

[C4-dicarboxylic acid cycle, NADP - malic enzyme type (module M00172, partly present)]
(1) Phosphoenolpyruvate => Oxaloacetate. Orthophosphate + Oxaloacetate <=> H2O + Phosphoenolpyruvate + CO2 (R00345, EC 4.1.1.31). Catalysed by phosphoenolpyruvate carboxylase: ppc (VA613_03505).
(2) Oxaloacetate <=> (S)-Malate. Reaction R00343.
(3) (S)-Malate <=> Pyruvate + CO2. (S)-Malate + NADP+ <=> Pyruvate + CO2 + NADPH + H+ (R00216, EC 1.1.1.40). Catalysed by malate dehydrogenase (oxaloacetate-decarboxylating)(NADP+): VA613_07460.
(4) Pyruvate <=> Phosphoenolpyruvate. Reaction R00206.

[Further reactions]
* Phosphoenolpyruvate => Pyruvate. ATP + Pyruvate <=> ADP + Phosphoenolpyruvate (R00200, EC 2.7.1.40). Catalysed by pyruvate kinase: pyk (VA613_00985).
* Acetate <=> Acetyl adenylate. ATP + Acetate <=> Diphosphate + Acetyl adenylate (R00316, EC 6.2.1.1). Catalysed by acetyl-CoA synthetase: acs (VA613_02865).
* Acetyl adenylate <=> Acetyl-CoA. Acetyl adenylate + CoA <=> AMP + Acetyl-CoA (R00236, EC 6.2.1.1). Catalysed by acetyl-CoA synthetase: acs.
* Pyruvate => Oxaloacetate. ATP + Pyruvate + HCO3- <=> ADP + Orthophosphate + Oxaloacetate (R00344, EC 6.4.1.1). Catalysed by pyruvate carboxylase subunit B: oadA (VA613_05470).
* Acetyl-CoA => Malonyl-CoA. ATP + Acetyl-CoA + HCO3- <=> ADP + Orthophosphate + Malonyl-CoA (R00742, EC 6.4.1.2). Catalysed by acetyl-CoA carboxylase, biotin carboxylase subunit: accC (VA613_01085); acetyl-CoA carboxylase carboxyl transferase subunit beta: accD (VA613_10530); acetyl-CoA carboxylase biotin carboxyl carrier protein: accB (VA613_01090).
* Phosphoenolpyruvate => Pyruvate. Nucleoside triphosphate + Pyruvate <=> NDP + Phosphoenolpyruvate (R02320, EC 2.7.1.40). Catalysed by pyruvate kinase: pyk.
* (R)-S-Lactoylglutathione <=> Methylglyoxal. (R)-S-Lactoylglutathione <=> Glutathione + Methylglyoxal (R02530, EC 4.4.1.5). Catalysed by lactoylglutathione lyase: gloA (VA613_12480).

[Modules complete in this genome]
* Pyruvate oxidation, pyruvate => acetyl-CoA (M00307)
